A KEGG organism pathway
Organism: Alternaria dauci (Eukaryotes > Fungi > Ascomycetes > Dothideomycetes)
Genes are placed on KEGG's reference pathway by orthology. The organism may not use every step.

[Interactions and regulation (reference wiring, genes placed by orthology)]
- ACET3X_005867 inhibits ACET3X_005185.
- ACET3X_005185 activates the complex of ACET3X_001639 + ACET3X_008479 and ACET3X_006012.
- ACET3X_000745 binds ACET3X_005185 and the complex of ACET3X_001639 + ACET3X_008479.
- ACET3X_001639 activates ACET3X_009292 by phosphorylation.
- ACET3X_009292 activates ACET3X_009359 by phosphorylation.
- ACET3X_009359 activates ACET3X_007381 by phosphorylation.
- ACET3X_007381 activates ACET3X_006012 and ACET3X_008542 by phosphorylation.
- ACET3X_008542 binds ACET3X_009094.
- ACET3X_004281 binds ACET3X_009292.
- ACET3X_004448 inhibits ACET3X_007381 by dephosphorylation.
- ACET3X_004635 activates the complex of ACET3X_001639 + ACET3X_008479.
- ACET3X_001928 activates ACET3X_009671 by phosphorylation.
- ACET3X_004448 inhibits ACET3X_008964 by dephosphorylation.
- ACET3X_008964 activates ACET3X_000095 and ACET3X_005898.
- ACET3X_008964 indirectly inhibits ACET3X_007653.
- ACET3X_007653 activates the complex of ACET3X_001537 + ACET3X_009772 by dephosphorylation.
- ACET3X_000095 induces expression of ACET3X_000723.
- ACET3X_000726/ACET3X_004941 activates ACET3X_003650.
- ACET3X_003650 activates ACET3X_003871.
- ACET3X_003871 activates ACET3X_009671 and ACET3X_006012.
- ACET3X_004257 activates ACET3X_008964 by phosphorylation.
- ACET3X_005898 induces expression of ACET3X_000723.
- ACET3X_007841 activates ACET3X_005185.
- ACET3X_007841 binds ACET3X_009292, ACET3X_004281 and ACET3X_001247.
- ACET3X_005185 activates the complex of ACET3X_008479 + ACET3X_001639.
- ACET3X_005185 binds ACET3X_004281.
- The complex of ACET3X_008479 + ACET3X_001639 activates ACET3X_009292 by phosphorylation.
- ACET3X_009292 activates ACET3X_001247 by phosphorylation.
- ACET3X_001247 activates ACET3X_005771 by phosphorylation.
- ACET3X_005771 inhibits ACET3X_009230 and ACET3X_009861 by phosphorylation.
- ACET3X_009861 inhibits ACET3X_003631.
- ACET3X_003631 inhibits the complex of ACET3X_001537 + ACET3X_009772 by phosphorylation.
- ACET3X_009229 binds ACET3X_004281.
- ACET3X_009579 activates ACET3X_001247 by phosphorylation.
- ACET3X_002409 inhibits ACET3X_005771 by dephosphorylation.
- ACET3X_005185 activates ACET3X_001639 and ACET3X_007128/ACET3X_008355.
- ACET3X_007128/ACET3X_008355 activates ACET3X_001639.
- ACET3X_004281 activates ACET3X_009292.
- ACET3X_009229 activates ACET3X_004281.

[Genes]
- ACET3X_008075 (96088397): glycerol-3-phosphate dehydrogenase (NAD+) [K00006; EC 1.1.1.8]
- ACET3X_000723 (96081045): 1,3-beta-glucan synthase [K00706; EC 2.4.1.34]
- ACET3X_008282 (96088604): phosphatidylinositol 4-kinase A [K00888; EC 2.7.1.67]
- ACET3X_000870 (96081192): 1-phosphatidylinositol-4-phosphate 5-kinase [K00889; EC 2.7.1.68]
- ACET3X_003967 (96084289): casein kinase 1 [K02218; EC 2.7.11.1]
- ACET3X_009861 (96090183): type II protein arginine methyltransferase [K02516; EC 2.1.1.320]
- ACET3X_007653 (96087975): M-phase inducer tyrosine phosphatase [K02555; EC 3.1.3.48]
- ACET3X_009671 (96089993): classical protein kinase C alpha type [K02677; EC 2.7.11.13]
- ACET3X_003631 (96083953): mitosis inhibitor protein kinase SWE1 [K03114; EC 2.7.11.1]
- ACET3X_005407 (96085729): catalase [K03781; EC 1.11.1.6]
- ACET3X_007102 (96087424): catalase [K03781; EC 1.11.1.6]
- ACET3X_007340 (96087662): catalase [K03781; EC 1.11.1.6]
- ACET3X_007371 (96087693): catalase [K03781; EC 1.11.1.6]
- ACET3X_007695 (96088017): catalase [K03781; EC 1.11.1.6]
- ACET3X_007381 (96087703): mitogen-activated protein kinase 1/3 [K04371; EC 2.7.11.24]
- ACET3X_005185 (96085507): cell division control protein 42 [K04393]
- ACET3X_001639 (96081961): p21-activated kinase 1 [K04409; EC 2.7.11.1]
- ACET3X_005771 (96086093): p38 MAP kinase [K04441; EC 2.7.11.24]
- ACET3X_008964 (96089286): mitogen-activated protein kinase 7 [K04464; EC 2.7.11.24]
- ACET3X_003871 (96084193): Ras homolog gene family, member A [K04513]
- ACET3X_004635 (96084957): guanine nucleotide-binding protein G(I)/G(S)/G(T) subunit beta-1 [K04536]
- ACET3X_001537 (96081859): cyclin-dependent kinase [K04563; EC 2.7.11.22]
- ACET3X_001928 (96082250): 3-phosphoinositide dependent protein kinase-1 [K06276; EC 2.7.11.1]
- ACET3X_007128 (96087450): 14-3-3 protein epsilon [K06630]
- ACET3X_008355 (96088677): 14-3-3 protein epsilon [K06630]
- ACET3X_005898 (96086220): regulatory protein SWI6 [K06648]
- ACET3X_004257 (96084579): mitogen-activated protein kinase kinase [K08294; EC 2.7.12.2]
- ACET3X_009230 (96089552): ATF/CREB family transcription factor [K09051]
- ACET3X_004013 (96084335): E3 ubiquitin-protein ligase NEDD4 [K10591; EC 2.3.2.26]
- ACET3X_008542 (96088864): transcription factor STE12 [K11215]
- ACET3X_009359 (96089681): mitogen-activated protein kinase kinase [K11226; EC 2.7.12.2]
- ACET3X_001247 (96081569): mitogen-activated protein kinase kinase [K11227; EC 2.7.12.2]
- ACET3X_009292 (96089614): mitogen-activated protein kinase kinase kinase [K11228; EC 2.7.11.25]
- ACET3X_009579 (96089901): mitogen-activated protein kinase kinase kinase [K11230; EC 2.7.11.25]
- ACET3X_007104 (96087426): osomolarity two-component system, sensor histidine kinase SLN1 [K11231; EC 2.7.13.3]
- ACET3X_000745 (96081067): bud emergence protein 1 [K11237]
- ACET3X_006012 (96086334): cytokinesis protein [K11238]
- ACET3X_004448 (96084770): tyrosine-protein phosphatase MSG5 [K11240; EC 3.1.3.48]
- ACET3X_000726 (96081048): cell wall integrity and stress response component [K11244]
- ACET3X_004941 (96085263): cell wall integrity and stress response component [K11244]
- ACET3X_007841 (96088163): SHO1 osmosensor [K11246]
- ACET3X_009094 (96089416): pheromone receptor transcription factor [K12412]
- ACET3X_000095 (96080417): RNA polymerase II-associated factor 1 [K15174]
- ACET3X_002409 (96082731): protein phosphatase PTC1 [K19704; EC 3.1.3.16]
- ACET3X_008479 (96088801): serine/threonine-protein kinase CLA4 [K19833; EC 2.7.11.1]
- ACET3X_004034 (96084356): GTPase-activating protein SST2 [K19838]
- ACET3X_005867 (96086189): Rho-type GTPase-activating protein 1/2 [K19839]
- ACET3X_004281 (96084603): hypothetical protein [K19841]
- ACET3X_003650 (96083972): RHO1 GDP-GTP exchange protein 1/2 [K19842]
- ACET3X_009229 (96089551): protein OPY2 [K19850]
- ACET3X_009772 (96090094): G2/mitotic-specific cyclin 2 [K23469]

Name of this pathway: MAPK signaling pathway - yeast - Alternaria dauci
KEGG pathway adac04011
Class: Environmental Information Processing > Signal transduction

The S. cerevisiae genome encodes multiple MAP kinase orthologs. One (Fus3) mediates cellular response to peptide pheromones. Another (Kss1) permits adjustment to nutrient limiting conditions. A third (Hog1) is necessary for survival under hyperosmotic conditions. A fourth (Slt2/Mpk1) is required for repair of injuries to the cell wall. As in mammalian cells, these pathways consist of a conserved module in which three kinases phosphorylate each other in sequence. The MAPK is phosphorylated by the MAPK/ERK kinase (MAPKK/MEK), which is itself phosphorylated by a MEK kinase (MAPKKK/MEKK).
